Organism: Elaeis guineensis
Source: MapMan bin assignment (PLAZA 5.0)

Protein factor (1):
p5.00_sc00345_p0004

Protein factor (1):
p5.00_sc00068_p0030

Protein factor (1):
p5.00_sc00335_p0021

Protein factor (1):
p5.00_sc00153_p0006

MapMan bin: RNA processing > pre-mRNA splicing > U2-type-intron-specific major spliceosome > U5 small nuclear ribonucleoprotein particle (snRNP)
Identifier: 16.2.1.4
Parent bin: RNA processing > pre-mRNA splicing > U2-type-intron-specific major spliceosome
Child terms with annotated genes: RNA processing > pre-mRNA splicing > U2-type-intron-specific major spliceosome > U5 small nuclear ribonucleoprotein particle (snRNP) > protein factor (U5-15kDa/YLS8) (1); RNA processing > pre-mRNA splicing > U2-type-intron-specific major spliceosome > U5 small nuclear ribonucleoprotein particle (snRNP) > protein factor (SNU114/U5-116kDa) (1); RNA processing > pre-mRNA splicing > U2-type-intron-specific major spliceosome > U5 small nuclear ribonucleoprotein particle (snRNP) > protein factor (PRPF8/SUS2) (1); RNA processing > pre-mRNA splicing > U2-type-intron-specific major spliceosome > U5 small nuclear ribonucleoprotein particle (snRNP) > protein factor (PRPF6/PRP1/STA1) (1)
